Araip.W28KY targets (part 2 of 2)
Arachis ipaensis, PlantRegMap

Method: promoter motif matches that lie in conserved elements or pass the FunTFBS conservation filter

Targets with a motif in a conserved element, continued:
Araip.FH7E9, Araip.FI0I1, Araip.FL5PZ, Araip.FL8FH, Araip.FLV3A, Araip.FMD15, Araip.FNA76, Araip.FNF5N, Araip.FPJ1M, Araip.FQ3GB, Araip.FR0NA, Araip.FR6UM, Araip.FSZ22, Araip.FU4GL, Araip.FUS30, Araip.FW7GM, Araip.FXH2B, Araip.FY1L9, Araip.FZ2I8, Araip.FZ3G5, Araip.FZA03, Araip.G0DUZ, Araip.G0G46, Araip.G0GUG, Araip.G0WVS,
Araip.G1K2Q, Araip.G1LMM, Araip.G2G14, Araip.G2K4D, Araip.G2PMM, Araip.G32UC, Araip.G33UP, Araip.G3IA9, Araip.G3TW3, Araip.G43JA, Araip.G4EHF, Araip.G4FYK, Araip.G4V7G, Araip.G4XXT, Araip.G5RGK, Araip.G5ZBM, Araip.G60FY, Araip.G7UJN, Araip.G7UPV, Araip.G7VUE, Araip.G7YH4, Araip.G84SY, Araip.G8SWN, Araip.G9DB6, Araip.G9RMH,
Araip.GB85H, Araip.GC0HR, Araip.GC2RS, Araip.GCE6D, Araip.GEE0K, Araip.GFC68, Araip.GG6QM, Araip.GGJ75, Araip.GGW4P, Araip.GI3ES, Araip.GI8LR, Araip.GIS0H, Araip.GJS6W, Araip.GK0QP, Araip.GK5JR, Araip.GKC2Z, Araip.GKM10, Araip.GL9W5, Araip.GLA2R, Araip.GLN0X, Araip.GMR48, Araip.GN24H, Araip.GN339, Araip.GN6XE, Araip.GNH58,
Araip.GNN9A, Araip.GPD10, Araip.GR2J9, Araip.GS4GH, Araip.GU37A, Araip.GUL8Z, Araip.GV0DY, Araip.GVS2Q, Araip.GWA4Z, Araip.GXC7L, Araip.GXP3H, Araip.GY0P0, Araip.GY1A9, Araip.GY473, Araip.GY81Z, Araip.GYY1Z, Araip.GZ4AV, Araip.GZ4IV, Araip.GZ59D, Araip.H035B, Araip.H09FU, Araip.H10B8, Araip.H1AF4, Araip.H1AXV, Araip.H1Q4T,
Araip.H25EC, Araip.H2KVB, Araip.H2SKV, Araip.H32PL, Araip.H3KNZ, Araip.H444E, Araip.H4AJ0, Araip.H4G2Q, Araip.H4W9A, Araip.H5E1L, Araip.H5I9V, Araip.H6BDK, Araip.H6INL, Araip.H6WAU, Araip.H7STD, Araip.H8L31, Araip.H8W0G, Araip.H9R81, Araip.H9ZQS, Araip.H9ZRK, Araip.HB8ML, Araip.HB95A, Araip.HC7UG, Araip.HC8XD, Araip.HD0UX,
Araip.HDT68, Araip.HE4VX, Araip.HED78, Araip.HEH8S, Araip.HF6E7, Araip.HF6QK, Araip.HFG0I, Araip.HGI2J, Araip.HIR6V, Araip.HJ7FN, Araip.HK1WH, Araip.HLR4Y, Araip.HLS48, Araip.HMM2L, Araip.HMS5U, Araip.HR7AZ, Araip.HRL57, Araip.HS258, Araip.HSD57, Araip.HSF8U, Araip.HTF4R, Araip.HTH9H, Araip.HTM7I, Araip.HU43I, Araip.HUT0A,
Araip.HVN8B, Araip.HW40V, Araip.HYG6U, Araip.HYG8V, Araip.HZA1U, Araip.I01YC, Araip.I0GRJ, Araip.I14ES, Araip.I15G1, Araip.I1C22, Araip.I1K2T, Araip.I2GG6, Araip.I2I77, Araip.I30PV, Araip.I3LCA, Araip.I3MB4, Araip.I4FRD, Araip.I5BDL, Araip.I5GXH, Araip.I62ZT, Araip.I64NG, Araip.I68CA, Araip.I6XYE, Araip.I7ALT, Araip.I88KK,
Araip.I88R2, Araip.I8979, Araip.I8ABE, Araip.I8DQ8, Araip.I9FW9, Araip.I9ZNU, Araip.IB657, Araip.IBZ7U, Araip.ICD4Z, Araip.ID15H, Araip.ID1ZZ, Araip.ID77Y, Araip.IE74N, Araip.IF4PZ, Araip.IH553, Araip.IHC2V, Araip.IHG6N, Araip.II40B, Araip.IIT7G, Araip.IJ5LF, Araip.IJY7J, Araip.IJZ9A, Araip.IKE70, Araip.IL6IY, Araip.ILF9M,
Araip.ILS1Y, Araip.IM0DR, Araip.IM1EJ, Araip.IM3IV, Araip.IND50, Araip.INL0E, Araip.INZ27, Araip.IP2RD, Araip.IPQ80, Araip.IQ4QZ, Araip.IQY7K, Araip.IR1BZ, Araip.IR5D5, Araip.IR5IH, Araip.ISZ4U, Araip.IT9JQ, Araip.IV4BT, Araip.IVE29, Araip.IWA7R, Araip.IX4NM, Araip.IX4R9, Araip.IX6UV, Araip.IY0UZ, Araip.IYS5H, Araip.IZ12Q,
Araip.IZW7J, Araip.J12VF, Araip.J16J0, Araip.J1GQC, Araip.J2E7N, Araip.J2JKQ, Araip.J2M7P, Araip.J2MJY, Araip.J32EY, Araip.J3620, Araip.J3L8L, Araip.J3TWP, Araip.J3WHP, Araip.J47H3, Araip.J4IZA, Araip.J576B, Araip.J5DRE, Araip.J5GX8, Araip.J6DER, Araip.J6NP3, Araip.J7INA, Araip.J8RG7, Araip.J8WWD, Araip.J97JQ, Araip.J9HPD,
Araip.J9YV5, Araip.JA058, Araip.JA4YC, Araip.JC0QM, Araip.JC1XE, Araip.JD3QC, Araip.JEA3Z, Araip.JF7WE, Araip.JH7RV, Araip.JH8FI, Araip.JI6RK, Araip.JJK48, Araip.JJU0M, Araip.JL6F8, Araip.JLF4E, Araip.JM3P0, Araip.JNJ91, Araip.JNQ72, Araip.JP2KL, Araip.JQ2L1, Araip.JQ4V7, Araip.JQI2H, Araip.JSE96, Araip.JT3XK, Araip.JTD88,
Araip.JTF2C, Araip.JV3XS, Araip.JXJ5E, Araip.JY0X0, Araip.JY1QZ, Araip.JYL2X, Araip.JZ1G7, Araip.K0IB0, Araip.K18VU, Araip.K1B3N, Araip.K23QX, Araip.K24FA, Araip.K2DDF, Araip.K2R0R, Araip.K3EFY, Araip.K3LML, Araip.K461S, Araip.K52XX, Araip.K54B1, Araip.K56MF, Araip.K5D96, Araip.K5DNU, Araip.K5VKJ, Araip.K62H9, Araip.K6B0A,
Araip.K6BH2, Araip.K6SC9, Araip.K6U61, Araip.K6XKE, Araip.K7M55, Araip.K84PV, Araip.K8PRH, Araip.K8YR1, Araip.K9BLH, Araip.K9RPQ, Araip.K9U7W, Araip.K9WPJ, Araip.KA27E, Araip.KA465, Araip.KBJ2H, Araip.KBU2Q, Araip.KC2C1, Araip.KD1GL, Araip.KEG1G, Araip.KF136, Araip.KG3H5, Araip.KGY3Q, Araip.KHC1F, Araip.KHU2M, Araip.KI3H8,
Araip.KKX96, Araip.KM2KC, Araip.KP6L7, Araip.KQ1P6, Araip.KQB7B, Araip.KR2BY, Araip.KR2LL, Araip.KRE4F, Araip.KRG2J, Araip.KRU21, Araip.KS45K, Araip.KT7P7, Araip.KT98T, Araip.KU01P, Araip.KUG1C, Araip.KUX8J, Araip.KV8CW, Araip.KV91G, Araip.KW8S2, Araip.KWC0F, Araip.KX5RC, Araip.KX7T5, Araip.KXM2M, Araip.KY0TY, Araip.KZH9P,
Araip.L02B7, Araip.L07KA, Araip.L07W2, Araip.L0DD2, Araip.L0PRC, Araip.L0RP5, Araip.L1316, Araip.L1E1K, Araip.L1T1H, Araip.L2093, Araip.L2MXT, Araip.L2QHH, Araip.L3ABZ, Araip.L3XXB, Araip.L41I0, Araip.L42GU, Araip.L47XH, Araip.L4AL0, Araip.L4FI7, Araip.L4KJR, Araip.L4QVD, Araip.L4X0W, Araip.L5JPH, Araip.L5XGY, Araip.L60S0,
Araip.L6UXW, Araip.L7AES, Araip.L7BV5, Araip.L7YUN, Araip.L8N15, Araip.L9ALF, Araip.LA90I, Araip.LC449, Araip.LCP2B, Araip.LCV1N, Araip.LDX41, Araip.LE75L, Araip.LF02X, Araip.LF0TY, Araip.LFA0H, Araip.LG2HZ, Araip.LH48L, Araip.LJ0XR, Araip.LK6VG, Araip.LK7AJ, Araip.LL05Y, Araip.LLM6Y, Araip.LLS7X, Araip.LM534, Araip.LMR7U,
Araip.LMV71, Araip.LN992, Araip.LNG41, Araip.LNJ5Y, Araip.LP6IV, Araip.LP8FF, Araip.LQ0V3, Araip.LQ4Z5, Araip.LR8YZ, Araip.LSW71, Araip.LUF2N, Araip.LVP0T, Araip.LVU98, Araip.LWS1N, Araip.LWT8I, Araip.LX5YD, Araip.LX8HW, Araip.LX8S6, Araip.LXA7M, Araip.LZ0B0, Araip.LZ566, Araip.M08WR, Araip.M0RYJ, Araip.M16D8, Araip.M1IMW,
Araip.M1IPR, Araip.M1NA8, Araip.M268M, Araip.M2BHL, Araip.M2DRF, Araip.M2HPY, Araip.M3BQV, Araip.M3PUQ, Araip.M42LB, Araip.M4GEB, Araip.M4ML9, Araip.M4PVE, Araip.M5KD1, Araip.M5LQN, Araip.M6IIT, Araip.M6JV5, Araip.M6NPA, Araip.M6U7J, Araip.M6U8Q, Araip.M6UH7, Araip.M6ZJI, Araip.M7QQB, Araip.M87WJ, Araip.M9G1F, Araip.M9H9S,
Araip.M9QUH, Araip.MA9F1, Araip.MBC6T, Araip.MBD3G, Araip.MC5NI, Araip.MC99C, Araip.MF1JT, Araip.MFA9A, Araip.MI2EY, Araip.MJ554, Araip.MJ9D2, Araip.MK3DD, Araip.MKI1N, Araip.ML28J, Araip.ML4Q2, Araip.MLM45, Araip.MLZ11, Araip.MN0BK, Araip.MP3RQ, Araip.MPH2C, Araip.MR8T6, Araip.MS1GW, Araip.MS6N8, Araip.MT85H, Araip.MTR7T,
Araip.MUB3E, Araip.MW082, Araip.MW77J, Araip.MX571, Araip.MYU90, Araip.MYZ56, Araip.N0AK4, Araip.N0BVI, Araip.N0JAJ, Araip.N0MKI, Araip.N1GGK, Araip.N1PD7, Araip.N2HP9, Araip.N38KY, Araip.N4DQA, Araip.N548I, Araip.N54TA, Araip.N5MMK, Araip.N6A90, Araip.N6N4K, Araip.N7PPQ, Araip.N7XJF, Araip.N7ZE6, Araip.N7ZQV, Araip.N87HP,
Araip.N8G27, Araip.N8GZP, Araip.N8HQ9, Araip.N8VWZ, Araip.N95XR, Araip.N996U, Araip.N9FZU, Araip.N9WJ3, Araip.NCY17, Araip.ND5LY, Araip.NDG0C, Araip.NEJ8B, Araip.NF709, Araip.NHV7V, Araip.NI3S3, Araip.NJ40E, Araip.NM392, Araip.NMC2P, Araip.NMI7G, Araip.NMT69, Araip.NN2D6, Araip.NP1GS, Araip.NPF88, Araip.NPY9F, Araip.NPZ6W,
Araip.NQ4GG, Araip.NRD2A, Araip.NS0VF, Araip.NS167, Araip.NS4X8, Araip.NTR9K, Araip.NV9VZ, Araip.NVY07, Araip.NWG6G, Araip.NX83U, Araip.NXU71, Araip.NY6BB, Araip.NZP80, Araip.P0CYG, Araip.P0TUC, Araip.P10LD, Araip.P15N1, Araip.P1KXD, Araip.P1M0F, Araip.P1QY3, Araip.P1U7K, Araip.P2PYR, Araip.P35VR, Araip.P3PE9, Araip.P4C9H,
Araip.P4GTJ, Araip.P67TL, Araip.P6D1W, Araip.P6MJG, Araip.P795K, Araip.P7ASN, Araip.P7YCF, Araip.P8177, Araip.P86YJ, Araip.P8P9N, Araip.P8RKN, Araip.P8YRX, Araip.P9FMN, Araip.P9IG4, Araip.P9JZA, Araip.PA2WZ, Araip.PB2Q2, Araip.PBD8R, Araip.PBR2C, Araip.PC28F, Araip.PD40Z, Araip.PDH4D, Araip.PE4FX, Araip.PE5QA, Araip.PF3JC,
Araip.PFC1R, Araip.PFT9W, Araip.PGJ1K, Araip.PGL49, Araip.PH0UI, Araip.PK0AD, Araip.PK50H, Araip.PK5IZ, Araip.PK7I3, Araip.PKY1V, Araip.PLQ0G, Araip.PMV3X, Araip.PN00V, Araip.PNX61, Araip.PNY1B, Araip.PP40A, Araip.PP5IN, Araip.PPF36, Araip.PQA88, Araip.PSH31, Araip.PT8J3, Araip.PTL4T, Araip.PU0FS, Araip.PU48P, Araip.PU5EV,
Araip.PVK7D, Araip.PWA9J, Araip.PWQ5I, Araip.PWT0C, Araip.PX7KJ, Araip.PY57V, Araip.PYK88, Araip.PZ76V, Araip.Q0183, Araip.Q03WN, Araip.Q051I, Araip.Q09LN, Araip.Q0F05, Araip.Q0IX6, Araip.Q143D, Araip.Q1JTJ, Araip.Q1U90, Araip.Q1UQI, Araip.Q25ER, Araip.Q2M7H, Araip.Q2VGY, Araip.Q2WS6, Araip.Q2YXS, Araip.Q39NN, Araip.Q3CU1,
Araip.Q3V1M, Araip.Q4G60, Araip.Q5WR0, Araip.Q6406, Araip.Q67PW, Araip.Q72EJ, Araip.Q7E6I, Araip.Q7KAL, Araip.Q896X, Araip.Q9A87, Araip.QA9FS, Araip.QC09Z, Araip.QC63Q, Araip.QFI6N, Araip.QHS45, Araip.QI7I6, Araip.QK802, Araip.QL8C7, Araip.QMT9K, Araip.QP3X3, Araip.QPM11, Araip.QPS8L, Araip.QR1WR, Araip.QR4HQ, Araip.QRJ2P,
Araip.QSS23, Araip.QV4WV, Araip.QX6M6, Araip.QY1I3, Araip.QYR0A, Araip.QYZ6U, Araip.R0L1R, Araip.R1DKZ, Araip.R1ZXJ, Araip.R2XNP, Araip.R2ZRV, Araip.R36GC, Araip.R3DCX, Araip.R3DDT, Araip.R3KEZ, Araip.R3MMM, Araip.R44NW, Araip.R4F69, Araip.R4KN1, Araip.R4QB2, Araip.R511F, Araip.R53QT, Araip.R5EWB, Araip.R5HW4, Araip.R5SJ6,
Araip.R5TKM, Araip.R5U41, Araip.R665H, Araip.R6T7K, Araip.R70ID, Araip.R77E0, Araip.R7ZE8, Araip.R9512, Araip.R9AQR, Araip.RB49F, Araip.RB7C2, Araip.RD103, Araip.RF1QP, Araip.RF6HA, Araip.RF9E5, Araip.RFP97, Araip.RFU5U, Araip.RHF6P, Araip.RHQ97, Araip.RHW28, Araip.RI3MG, Araip.RIV79, Araip.RJ511, Araip.RK1ZX, Araip.RK21R,
Araip.RL0HD, Araip.RL6MC, Araip.RM081, Araip.RM1BQ, Araip.RM36F, Araip.RN2SY, Araip.RNH2A, Araip.RP776, Araip.RPI6Q, Araip.RQ8XW, Araip.RR3YH, Araip.RR6QJ, Araip.RT14Y, Araip.RUK1K, Araip.RV63R, Araip.RV6K5, Araip.RVY7E, Araip.RW39D, Araip.RW3PC, Araip.RWH4R, Araip.RX3N3, Araip.RX5AR, Araip.RXY4E, Araip.RY734, Araip.RYB1C,
Araip.RZ2IY, Araip.RZ756, Araip.RZ9J2, Araip.S06PK, Araip.S0JFE, Araip.S1TFK, Araip.S2ICC, Araip.S2XNF, Araip.S30D4, Araip.S3BW6, Araip.S3GXY, Araip.S3VSZ, Araip.S4CS4, Araip.S57ST, Araip.S5ATW, Araip.S5AVW, Araip.S5WAI, Araip.S68MX, Araip.S6N05, Araip.S7PUT, Araip.S7U5R, Araip.S8BS3, Araip.S9R4E, Araip.SB79H, Araip.SBH16,
Araip.SCN43, Araip.SD1KN, Araip.SD3NU, Araip.SD6PL, Araip.SD7LP, Araip.SD833, Araip.SD89T, Araip.SE5UK, Araip.SEZ0Y, Araip.SH208, Araip.SH3RA, Araip.SH4GT, Araip.SIT7R, Araip.SJ708, Araip.SJW9P, Araip.SJY96, Araip.SKC87, Araip.SKR9D, Araip.SMU17, Araip.SN134, Araip.SN38Z, Araip.SP6NR, Araip.SPR0P, Araip.SS1UW, Araip.ST1UP,
Araip.SU03J, Araip.SU78D, Araip.SVX3P, Araip.SWA4I, Araip.SX44N, Araip.SX4W8, Araip.T00IQ, Araip.T09RD, Araip.T0G3V, Araip.T0JCJ, Araip.T0KA2, Araip.T0QPN, Araip.T1IDG, Araip.T1MF6, Araip.T1SIZ, Araip.T1WWY, Araip.T2GD9, Araip.T34TV, Araip.T3EQA, Araip.T3WCA, Araip.T40FV, Araip.T47GF, Araip.T4ETY, Araip.T4VSS, Araip.T5UZG,
Araip.T5YSP, Araip.T656T, Araip.T68Y6, Araip.T6DD9, Araip.T7579, Araip.T7V48, Araip.T8ITS, Araip.T8LZB, Araip.T8YJB, Araip.T94UV, Araip.T9A86, Araip.TA2YD, Araip.TC7SJ, Araip.TDM9U, Araip.TF5RD, Araip.TG0L1, Araip.TGZ8I, Araip.TH8CG, Araip.THD0W, Araip.THH9K, Araip.TI3N9, Araip.TI8CB, Araip.TIL8F, Araip.TIT4D, Araip.TK9L2,
Araip.TLW99, Araip.TM61R, Araip.TQ31F, Araip.TQI24, Araip.TR5VC, Araip.TU2YQ, Araip.TVX51, Araip.TX4WS, Araip.TY00A, Araip.TY4ZB, Araip.TYC50, Araip.TYL9N, Araip.U02ML, Araip.U037H, Araip.U0FHG, Araip.U19Z4, Araip.U1C3U, Araip.U1PCD, Araip.U24BE, Araip.U298T, Araip.U3B75, Araip.U3PCH, Araip.U3V28, Araip.U4FAI, Araip.U4PFZ,
Araip.U4R4L, Araip.U4Z8Q, Araip.U5BUV, Araip.U5C95, Araip.U5SQ7, Araip.U5T65, Araip.U7ABL, Araip.U7YWR, Araip.U880P, Araip.U8LVY, Araip.U9787, Araip.U9Z5C, Araip.UC1DE, Araip.UCH7T, Araip.UD0M6, Araip.UD1D7, Araip.UE2ZI, Araip.UGZ5K, Araip.UH1HL, Araip.UH3IE, Araip.UH81C, Araip.UHR96, Araip.UHT33, Araip.UI1L0, Araip.UJ1F9,
Araip.UJX3F, Araip.UK5PE, Araip.UL5AH, Araip.UP7AV, Araip.UQ65M, Araip.UR4F4, Araip.US3Z7, Araip.UT0YW, Araip.UTS3D, Araip.UTX5W, Araip.UU0IK, Araip.UU39R, Araip.UUS4S, Araip.UV5AF, Araip.UX456, Araip.UXF7P, Araip.UXJ4N, Araip.UY7VE, Araip.UZJ2F, Araip.V0LZN, Araip.V0SMJ, Araip.V118C, Araip.V13G3, Araip.V1HRY, Araip.V1KLK,
Araip.V1UB0, Araip.V2QG1, Araip.V2T7B, Araip.V33RA, Araip.V37MH, Araip.V3GZS, Araip.V3HZN, Araip.V3WGE, Araip.V4DDW, Araip.V50V7, Araip.V55PV, Araip.V5JJ4, Araip.V5LSC, Araip.V5PTQ, Araip.V5VSU, Araip.V5ZSM, Araip.V60TX, Araip.V65IU, Araip.V6JQR, Araip.V6UVY, Araip.V6VZI, Araip.V71XV, Araip.V7BYX, Araip.V7D04, Araip.V7FVT,
Araip.V7LGD, Araip.V7N27, Araip.V7S5F, Araip.V81BW, Araip.V8EYC, Araip.V8TG2, Araip.V9N10, Araip.V9S7Z, Araip.VA4BB, Araip.VA8G3, Araip.VA9R0, Araip.VA9TJ, Araip.VAM58, Araip.VB4DZ, Araip.VBB34, Araip.VBE6T, Araip.VCZ4R, Araip.VD2UK, Araip.VE967, Araip.VEC9V, Araip.VEP8T, Araip.VH9A8, Araip.VH9FH, Araip.VHD9K, Araip.VI1L1,
Araip.VI7E7, Araip.VJB81, Araip.VK2VP, Araip.VK5KG, Araip.VKG16, Araip.VKU4A, Araip.VKU73, Araip.VL5WX, Araip.VL6YY, Araip.VM63W, Araip.VM82X, Araip.VNF24, Araip.VNH9W, Araip.VQ3Z6, Araip.VR3EA, Araip.VS1SD, Araip.VT0TG, Araip.VT79P, Araip.VU0AC, Araip.VUF7K, Araip.VUH1N, Araip.VV0DQ, Araip.VWC3T, Araip.VX3FG, Araip.VX57D,
Araip.VX6P0, Araip.VX70C, Araip.VXC2G, Araip.VY5WD, Araip.VY7QN, Araip.VZ3CT, Araip.VZ8TW, Araip.VZU7Q, Araip.W00GH, Araip.W08EH, Araip.W0JLG, Araip.W0U7G, Araip.W0YWF, Araip.W1EXI, Araip.W28KY, Araip.W2DXP, Araip.W2ENF, Araip.W2PVT, Araip.W3MD0, Araip.W3TWU, Araip.W48YH, Araip.W6EWA, Araip.W6GNF, Araip.W6LCH, Araip.W6LGW,
Araip.W6NII, Araip.W6YJP, Araip.W7ACI, Araip.W9EY0, Araip.WA06M, Araip.WA456, Araip.WAG44, Araip.WB0AG, Araip.WB0T6, Araip.WB254, Araip.WC719, Araip.WCW62, Araip.WD3V8, Araip.WDG41, Araip.WDS8P, Araip.WE4QD, Araip.WE528, Araip.WGD9I, Araip.WGV8L, Araip.WH3ZH, Araip.WH7IR, Araip.WJ5K6, Araip.WJ6EV, Araip.WJD5Q, Araip.WJL2T,
Araip.WK3TC, Araip.WK91H, Araip.WKM6P, Araip.WLQ5J, Araip.WM3GV, Araip.WNY6E, Araip.WP6KQ, Araip.WP97D, Araip.WPE4S, Araip.WPR35, Araip.WQE9Q, Araip.WS8N5, Araip.WSU1U, Araip.WTK1K, Araip.WTL7L, Araip.WVG09, Araip.WW0EW, Araip.WWC5L, Araip.WWE43, Araip.X0EWX, Araip.X0SWX, Araip.X1BFI, Araip.X1YIB, Araip.X2SJJ, Araip.X33WA,
Araip.X394B, Araip.X3RA2, Araip.X3SGB, Araip.X4771, Araip.X4GRJ, Araip.X4GY5, Araip.X4RBZ, Araip.X4V4T, Araip.X53VH, Araip.X581X, Araip.X59ML, Araip.X5HM8, Araip.X5PT8, Araip.X5UU2, Araip.X69G6, Araip.X6A1T, Araip.X6HGP, Araip.X6Q8L, Araip.X6QTM, Araip.X70ZP, Araip.X7QJG, Araip.X8HEI, Araip.X8XYY, Araip.X90X3, Araip.X9BIG,
Araip.X9FAS, Araip.X9JG6, Araip.X9Q77, Araip.X9QK7, Araip.XA49Z, Araip.XAM8N, Araip.XAQ5Y, Araip.XC0RV, Araip.XC4CW, Araip.XE2LQ, Araip.XF870, Araip.XHN90, Araip.XHZ2T, Araip.XIB07, Araip.XJ3PC, Araip.XJ5ED, Araip.XK32A, Araip.XK8YV, Araip.XKD79, Araip.XKX6Z, Araip.XLK0H, Araip.XLK7P, Araip.XN7XL, Araip.XR8WF, Araip.XRH1Z,
Araip.XS0HR, Araip.XS8K8, Araip.XSE9C, Araip.XSW4F, Araip.XT3R3, Araip.XT5HV, Araip.XT8EM, Araip.XT9R4, Araip.XUT7S, Araip.XV8MW, Araip.XVQ2M, Araip.XVR2T, Araip.XW67M, Araip.XWG3S, Araip.XWH99, Araip.XX4P0, Araip.XX55I, Araip.XXE31, Araip.XYK3J, Araip.XYM9L, Araip.XZ3ZL, Araip.XZ8LL, Araip.Y028S, Araip.Y04PR, Araip.Y0WYJ,
Araip.Y1D91, Araip.Y1XIM, Araip.Y1YK4, Araip.Y25J6, Araip.Y28R2, Araip.Y29E3, Araip.Y2BA4, Araip.Y2RPP, Araip.Y37QJ, Araip.Y3AYB, Araip.Y3JJL, Araip.Y3W90, Araip.Y4745, Araip.Y4SLP, Araip.Y5S4G, Araip.Y67XK, Araip.Y6M5T, Araip.Y6QH4, Araip.Y6SH4, Araip.Y6WV3, Araip.Y6X2Y, Araip.Y76AA, Araip.Y82BF, Araip.Y91BU, Araip.Y99KD,
Araip.Y9G8E, Araip.Y9LVV, Araip.YA4GL, Araip.YA5YU, Araip.YAF9X, Araip.YAQ0L, Araip.YBJ1A, Araip.YC6L0, Araip.YDF63, Araip.YF0MJ, Araip.YF8VF, Araip.YGD7F, Araip.YH2MG, Araip.YH897, Araip.YI16H, Araip.YIH0B, Araip.YJ489, Araip.YJ9H2, Araip.YK0HJ, Araip.YK7C2, Araip.YL288, Araip.YL4GT, Araip.YLS1F, Araip.YN359, Araip.YN7KH,
Araip.YP44K, Araip.YPF1A, Araip.YPV1U, Araip.YQA8N, Araip.YQN5Y, Araip.YQN88, Araip.YR3WS, Araip.YRA5C, Araip.YRD27, Araip.YS8A5, Araip.YU2P6, Araip.YUE3B, Araip.YW7EV, Araip.YW88N, Araip.YYL10, Araip.YZ7MJ, Araip.Z002L, Araip.Z0JDA, Araip.Z0NYN, Araip.Z18JU, Araip.Z1CCL, Araip.Z1SPD, Araip.Z1UJ0, Araip.Z254D, Araip.Z2ASR,
Araip.Z2CSM, Araip.Z2DN9, Araip.Z2MP7, Araip.Z32X2, Araip.Z35FL, Araip.Z3DP0, Araip.Z3YT1, Araip.Z4BH6, Araip.Z4IHF, Araip.Z5AWA, Araip.Z68WU, Araip.Z6JD4, Araip.Z6S2H, Araip.Z789E, Araip.Z7CRI, Araip.Z7EBG, Araip.Z7WJG, Araip.Z86D2, Araip.Z8QJX, Araip.ZBG1V, Araip.ZD13T, Araip.ZD4T4, Araip.ZD9NB, Araip.ZEY7E, Araip.ZHD9F,
Araip.ZI6GM, Araip.ZI7EV, Araip.ZI87I, Araip.ZIL5R, Araip.ZKU88, Araip.ZL4W1, Araip.ZMB5P, Araip.ZMZ04, Araip.ZN6UI, Araip.ZN6UK, Araip.ZP0K9, Araip.ZPW0R, Araip.ZRG0G, Araip.ZRU67, Araip.ZRY4A, Araip.ZSB2V, Araip.ZSY8U, Araip.ZU8P9, Araip.ZU96R, Araip.ZVL0H, Araip.ZW5EG, Araip.ZWN74, Araip.ZX8HU, Araip.ZZ51H, Araip.ZZM8J,
Araip.ZZX5Z
